# Arginine and proline metabolism - Ruegeria pomeroyi
KEGG pathway sil00330
Organism: Ruegeria pomeroyi (Prokaryotes > Bacteria > Alphaproteobacteria > Ruegeria)
Projected from a reference pathway through KEGG orthologs, so not all of it need apply to this organism.
Class: Metabolism > Amino acid metabolism

Proline biosynthesis, glutamate => proline (module M00015, complete in this genome):
Step 1: L-Glutamate => L-Glutamyl 5-phosphate. ATP + L-Glutamate <=> ADP + L-Glutamyl 5-phosphate (R00239, EC 2.7.2.11). Catalysed by glutamate 5-kinase: proB (SPO1985).
Step 2: L-Glutamyl 5-phosphate => L-Glutamate 5-semialdehyde. L-Glutamate 5-semialdehyde + Orthophosphate + NADP+ <=> L-Glutamyl 5-phosphate + NADPH + H+ (R03313, EC 1.2.1.41). Catalysed by glutamate-5-semialdehyde dehydrogenase: proA (SPO1984).
Step 3: L-Glutamate 5-semialdehyde <=> (S)-1-Pyrroline-5-carboxylate. L-Glutamate 5-semialdehyde <=> (S)-1-Pyrroline-5-carboxylate + H2O (R03314). Non-enzymatic.
Step 4: (S)-1-Pyrroline-5-carboxylate <=> L-Proline. L-Proline + NADP+ <=> (S)-1-Pyrroline-5-carboxylate + NADPH + H+ (R01251, EC 1.5.1.2). Catalysed by pyrroline-5-carboxylate reductase: SPO0165, proC (SPO0911).

Polyamine biosynthesis, arginine => ornithine => putrescine (module M00134, complete in this genome):
Step 1: L-Arginine => L-Ornithine. L-Arginine + H2O <=> L-Ornithine + Urea (R00551, EC 3.5.3.1). Catalysed by arginase: rocF (SPO2119).
Step 2: L-Ornithine => Putrescine. L-Ornithine <=> Putrescine + CO2 (R00670, EC 4.1.1.17). Catalysed by ornithine decarboxylase: SPO0364.

Proline degradation, proline => glutamate (module M00970, complete in this genome):
Step 1: L-Proline => (S)-1-Pyrroline-5-carboxylate. L-Proline + Quinone <=> (S)-1-Pyrroline-5-carboxylate + Hydroquinone (R01253, EC 1.5.5.2). Catalysed by RHH-type transcriptional regulator, proline utilization regulon repressor / proline dehydrogenase / delta 1-pyrroline-5-carboxylate dehydrogenase: putA (SPO3010).
Step 2: (S)-1-Pyrroline-5-carboxylate <=> L-Glutamate 5-semialdehyde. L-Glutamate 5-semialdehyde <=> (S)-1-Pyrroline-5-carboxylate + H2O (R03314). Non-enzymatic.
Step 3: L-Glutamate 5-semialdehyde => L-Glutamate. L-Glutamate 5-semialdehyde + NADP+ + H2O <=> L-Glutamate + NADPH + H+ (R13148, EC 1.2.1.88). Catalysed by RHH-type transcriptional regulator, proline utilization regulon repressor / proline dehydrogenase / delta 1-pyrroline-5-carboxylate dehydrogenase: putA.

GABA biosynthesis, prokaryotes, putrescine => GABA (module M00136, partly present):
Step 1: Putrescine => gamma-L-Glutamylputrescine. Reaction R07414. No gene is listed for this step.
Step 2: gamma-L-Glutamylputrescine => gamma-Glutamyl-gamma-aminobutyraldehyde. gamma-L-Glutamylputrescine + H2O + Oxygen <=> gamma-Glutamyl-gamma-aminobutyraldehyde + Ammonia + Hydrogen peroxide (R07415, EC 1.4.3.-). Catalysed by gamma-glutamylputrescine oxidase: SPOA0209.
Step 3: gamma-Glutamyl-gamma-aminobutyraldehyde => 4-(L-gamma-Glutamylamino)butanoate. gamma-Glutamyl-gamma-aminobutyraldehyde + NAD+ + H2O <=> 4-(L-gamma-Glutamylamino)butanoate + NADH + H+ (R07417, EC 1.2.1.99). Catalysed by 4-(gamma-glutamylamino)butanal dehydrogenase: SPOA0353, SPOA0377. Alternatively: gamma-Glutamyl-gamma-aminobutyraldehyde + NADP+ + H2O <=> 4-(L-gamma-Glutamylamino)butanoate + NADPH + H+ (R07418, EC 1.2.1.99). Catalysed by 4-(gamma-glutamylamino)butanal dehydrogenase: SPOA0353, SPOA0377.
Step 4: 4-(L-gamma-Glutamylamino)butanoate => 4-Aminobutanoate. Reaction R07419. No gene is listed for this step.

Polyamine biosynthesis, arginine => agmatine => putrescine => spermidine (module M00133, partly present):
Step 1: L-Arginine => Agmatine. L-Arginine <=> Agmatine + CO2 (R00566, EC 4.1.1.19). Catalysed by arginine decarboxylase: speA (SPO0602).
Step 2: Agmatine => Putrescine. Agmatine + H2O <=> Putrescine + Urea (R01157, EC 3.5.3.11). Catalysed by agmatinase: SPO0678, speB-3 (SPO2467).
Step 3: New starting compound: S-Adenosyl-L-methionine => S-Adenosylmethioninamine. Reaction R00178. No gene is listed for this step.
Step 4: S-Adenosylmethioninamine + Putrescine => Spermidine. Reaction R01920. No gene is listed for this step.

Further reactions:
* N4-Acetylaminobutanal => 4-Acetamidobutanoate. N4-Acetylaminobutanal + NAD+ + H2O <=> 4-Acetamidobutanoate + NADH + H+ (R05050, EC 1.2.1.3). Catalysed by aldehyde dehydrogenase (NAD+): SPO0097, SPO3368, SPO3382.
* (S)-1-Pyrroline-5-carboxylate <=> L-Proline. L-Proline + NAD+ <=> (S)-1-Pyrroline-5-carboxylate + NADH + H+ (R01248, EC 1.5.1.2). Catalysed by pyrroline-5-carboxylate reductase: SPO0165, proC.
* 4-Guanidinobutanamide => 4-Guanidinobutanoate. 4-Guanidinobutanamide + H2O <=> 4-Guanidinobutanoate + Ammonia (R03180, EC 3.5.1.4). Catalysed by amidase: nylA (SPO2527), SPO2583, SPO2938.
* 4-Guanidinobutanoate <=> 4-Aminobutanoate. 4-Guanidinobutanoate + H2O <=> 4-Aminobutanoate + Urea (R01990, EC 3.5.3.7). Catalysed by guanidinobutyrase: speB-2 (SPO2464).
* L-Arginine => 5-Guanidino-2-oxopentanoate. L-Arginine + Pyruvate <=> 5-Guanidino-2-oxopentanoate + L-Alanine (R08197, EC 2.6.1.84). Catalysed by arginine:pyruvate transaminase: aspC-3 (SPO2132), SPOA0066.
* Agmatine => N-Carbamoylputrescine. Agmatine + H2O <=> N-Carbamoylputrescine + Ammonia (R01416, EC 3.5.3.12). Catalysed by agmatine deiminase: SPO2980.
* 4-Aminobutyraldehyde => 4-Aminobutanoate. 4-Aminobutyraldehyde + NADP+ + H2O <=> 4-Aminobutanoate + NADPH + H+ (R01986, EC 1.2.1.3). Catalysed by aldehyde dehydrogenase (NAD+): SPO0097, SPO3368, SPO3382.
* 4-Aminobutyraldehyde => 4-Aminobutanoate. 4-Aminobutyraldehyde + NAD+ + H2O <=> 4-Aminobutanoate + NADH + H+ (R02549, EC 1.2.1.3). Catalysed by aldehyde dehydrogenase (NAD+): SPO0097, SPO3368, SPO3382.
* Putrescine => 4-Aminobutyraldehyde. Putrescine + Pyruvate <=> 4-Aminobutyraldehyde + L-Alanine (R08714, EC 2.6.1.113). Catalysed by putrescine---pyruvate transaminase: SPO3471, SPOA0113.
* Agmatine => N1-[(S)-3-amino-3-carboxypropyl]agmatine. N1-[(S)-3-amino-3-carboxypropyl]agmatine + NADP+ + H2O <=> Agmatine + L-Aspartate 4-semialdehyde + NADPH + H+ (R13291, EC 1.5.1.55). Catalysed by carboxyaminopropylagmatine dehydrogenase: SPO0601.
* N1-[(S)-3-amino-3-carboxypropyl]agmatine => N1-(3-Aminopropyl)agmatine. N1-[(S)-3-amino-3-carboxypropyl]agmatine <=> N1-(3-Aminopropyl)agmatine + CO2 (R13284, EC 4.1.1.127). Catalysed by carboxyaminopropylagmatine decarboxylase: nspC (SPO0600).
* N1-(3-Aminopropyl)agmatine => Urea + Spermidine. N1-(3-Aminopropyl)agmatine + H2O <=> Spermidine + Urea (R10347, EC 3.5.3.24). Catalysed by N1-aminopropylagmatine ureohydrolase: speB-1 (SPO0599).
* Creatine => Urea + Sarcosine. Creatine + H2O <=> Sarcosine + Urea (R01566, EC 3.5.3.3). Catalysed by creatinase: SPO3327.
* Creatinine => N-Methylhydantoin. Creatinine + H2O <=> N-Methylhydantoin + Ammonia (R02922, EC 3.5.4.21). Catalysed by cytosine/creatinine deaminase: SPO2806.
* N-Methylhydantoin <=> N-Carbamoylsarcosine. ATP + N-Methylhydantoin + 2 H2O <=> ADP + Orthophosphate + N-Carbamoylsarcosine (R03187, EC 3.5.2.14). Catalysed by N-methylhydantoinase A: hyuA (SPO1472), SPO1695; N-methylhydantoinase B: SPO1473, SPO1696.
* L-Glutamate 5-semialdehyde => L-Glutamate. L-Glutamate 5-semialdehyde + NAD+ + H2O <=> L-Glutamate + NADH + H+ (R00245, EC 1.2.1.88). Catalysed by RHH-type transcriptional regulator, proline utilization regulon repressor / proline dehydrogenase / delta 1-pyrroline-5-carboxylate dehydrogenase: putA.
* (S)-1-Pyrroline-5-carboxylate => L-Glutamate. (S)-1-Pyrroline-5-carboxylate + NAD+ + 2 H2O <=> L-Glutamate + NADH + H+ (R00707, EC 1.2.1.88). Catalysed by RHH-type transcriptional regulator, proline utilization regulon repressor / proline dehydrogenase / delta 1-pyrroline-5-carboxylate dehydrogenase: putA.
* L-1-Pyrroline-3-hydroxy-5-carboxylate => Hydroxyproline. Hydroxyproline + NAD+ <=> L-1-Pyrroline-3-hydroxy-5-carboxylate + NADH + H+ (R03291, EC 1.5.1.2). Catalysed by pyrroline-5-carboxylate reductase: SPO0165, proC.
* L-1-Pyrroline-3-hydroxy-5-carboxylate => Hydroxyproline. Hydroxyproline + NADP+ <=> L-1-Pyrroline-3-hydroxy-5-carboxylate + NADPH + H+ (R03293, EC 1.5.1.2). Catalysed by pyrroline-5-carboxylate reductase: SPO0165, proC.
* L-4-Hydroxyglutamate semialdehyde => L-erythro-4-Hydroxyglutamate. L-erythro-4-Hydroxyglutamate + NADH + H+ <=> L-4-Hydroxyglutamate semialdehyde + NAD+ + H2O (R05051, EC 1.2.1.88). Catalysed by RHH-type transcriptional regulator, proline utilization regulon repressor / proline dehydrogenase / delta 1-pyrroline-5-carboxylate dehydrogenase: putA.
* L-erythro-4-Hydroxyglutamate => (4R)-4-Hydroxy-2-oxoglutarate. L-erythro-4-Hydroxyglutamate + 2-Oxoglutarate <=> (4R)-4-Hydroxy-2-oxoglutarate + L-Glutamate (R05052, EC 2.6.1.1). Catalysed by aspartate aminotransferase: aspC-1 (SPO0584), aspC-2 (SPO1264); aspartate aminotransferase: tyrB (SPO3720).
* L-erythro-4-Hydroxyglutamate => (4R)-4-Hydroxy-2-oxoglutarate. D-Aspartate + (4R)-4-Hydroxy-2-oxoglutarate <=> Oxaloacetate + L-erythro-4-Hydroxyglutamate (R05053, EC 2.6.1.21). Catalysed by D-alanine transaminase: SPO3604.
* L-1-Pyrroline-3-hydroxy-5-carboxylate => L-erythro-4-Hydroxyglutamate. L-1-Pyrroline-3-hydroxy-5-carboxylate + NAD+ + 2 H2O <=> L-erythro-4-Hydroxyglutamate + NADH + H+ (R04444, EC 1.2.1.88). Catalysed by RHH-type transcriptional regulator, proline utilization regulon repressor / proline dehydrogenase / delta 1-pyrroline-5-carboxylate dehydrogenase: putA.
* L-1-Pyrroline-3-hydroxy-5-carboxylate => L-erythro-4-Hydroxyglutamate. L-1-Pyrroline-3-hydroxy-5-carboxylate + NADP+ + 2 H2O <=> L-erythro-4-Hydroxyglutamate + NADPH + H+ (R04445, EC 1.2.1.88). Catalysed by RHH-type transcriptional regulator, proline utilization regulon repressor / proline dehydrogenase / delta 1-pyrroline-5-carboxylate dehydrogenase: putA.
* L-Ornithine <=> L-Proline. L-Ornithine <=> L-Proline + Ammonia (R00671, EC 4.3.1.12). Catalysed by ornithine cyclodeaminase: arcB (SPO2121).
* Peptide => L-Proline. Peptide + H2O <=> L-Proline + Peptide (R00135, EC 3.4.11.5). Catalysed by proline iminopeptidase: pip (SPO0066).
* trans-3-Hydroxy-L-proline => 1-Pyrroline-2-carboxylate. trans-3-Hydroxy-L-proline <=> 1-Pyrroline-2-carboxylate + H2O (R04374, EC 4.2.1.77). Catalysed by trans-L-3-hydroxyproline dehydratase: SPO0607.
* cis-3-Hydroxy-L-proline => 1-Pyrroline-2-carboxylate. cis-3-Hydroxy-L-proline <=> 1-Pyrroline-2-carboxylate + H2O (R11625, EC 4.2.1.171). Catalysed by cis-L-3-hydroxyproline dehydratase: SPO0606; cis-L-3-hydroxyproline dehydratase: SPO1594, SPO1595.

Compounds on the reference map, across all species:
Peptide; S-Adenosyl-L-methionine; Pyruvate; L-Glutamate; Glyoxylate; L-Arginine; L-Ornithine; Urea; Putrescine; L-Proline; Agmatine; Sarcosine; p-Coumaroyl-CoA; Creatine; Spermidine; 4-Aminobutanoate; Feruloyl-CoA; 5-Aminopentanoate; N-Carbamoylputrescine; L-Aspartate 4-semialdehyde; Nitric oxide; 4-Aminobutyraldehyde; Guanidinoacetate; Spermine; D-Proline; Creatinine; Homocarnosine; 1,3-Diaminopropane; 4-Guanidinobutanoate; N-Carbamoylsarcosine; 5-Amino-2-oxopentanoic acid; S-Adenosylmethioninamine; Hydroxyproline; L-Glutamate 5-semialdehyde; N-Acetyl-L-glutamate 5-semialdehyde; Nopaline; Phosphocreatine; N-Methylhydantoin; 4-Guanidinobutanal; N-Acetylputrescine; 4-Acetamidobutanoate; 4-Guanidinobutanamide; Phosphoguanidinoacetate; L-Glutamyl 5-phosphate; N2-Succinyl-L-arginine; Norspermidine; N2-Succinyl-L-ornithine; 1-Pyrroline-2-carboxylate; 5-Guanidino-2-oxopentanoate; (S)-1-Pyrroline-5-carboxylate; Octopine; L-1-Pyrroline-3-hydroxy-5-carboxylate; trans-3-Hydroxy-L-proline; N-Succinyl-L-glutamate; N-Succinyl-L-glutamate 5-semialdehyde; N(omega)-Hydroxyarginine; N4-Acetylaminobutanal; L-4-Hydroxyglutamate semialdehyde; L-Arginine phosphate; (4R)-4-Hydroxy-2-oxoglutarate; L-erythro-4-Hydroxyglutamate; Feruloylputrescine; gamma-L-Glutamylputrescine; gamma-Glutamyl-gamma-aminobutyraldehyde; 4-(L-gamma-Glutamylamino)butanoate; Carboxyspermidine; Carboxynorspermidine; p-Coumaroylputrescine; cis-3-Hydroxy-L-proline; N1-(3-Aminopropyl)agmatine; N1-[(S)-3-amino-3-carboxypropyl]agmatine

Modules complete in this genome:
* Polyamine biosynthesis, arginine => ornithine => putrescine (M00134)
* Proline biosynthesis, glutamate => proline (M00015)
* Proline degradation, proline => glutamate (M00970)

Related pathways:
* Citrate cycle (TCA cycle); Arginine biosynthesis; Alanine, aspartate and glutamate metabolism; Glycine, serine and threonine metabolism; Cysteine and methionine metabolism; Lysine degradation; beta-Alanine metabolism; D-Amino acid metabolism; Glutathione metabolism; Glyoxylate and dicarboxylate metabolism; Butanoate metabolism; Pantothenate and CoA biosynthesis
